One subsystem of EMBL GEMs Flavobacterium gelidilacus DSM 15343, a genome-scale metabolic model of Flavobacterium gelidilacus DSM 15343: 6 reactions and 6 genes.
The model file names no subsystems; reactions are grouped by the subsystem or pathway that their identifiers have in BiGG, VMH, KEGG or MetaCyc, so a group may be only a fragment of its pathway.

- Sedoheptulose 1,7-bisphosphate <-> Dihydroxyacetone phosphate + D-Erythrose 4-phosphate in the cytosol. Sedoheptulose 1,7-bisphosphate D-glyceraldehyde-3-phosphate-lyase (EC 4.1.2.13), encoded by WP_026717388.1.
- Glyceraldehyde 3-phosphate + Sedoheptulose 7-phosphate <-> D-Erythrose 4-phosphate + D-Fructose 6-phosphate in the cytosol. Transaldolase (EC 2.2.1.2), encoded by WP_026715990.1.
- D-Erythrose 4-phosphate + D-Xylulose 5-phosphate <-> D-Fructose 6-phosphate + Glyceraldehyde 3-phosphate in the cytosol. Transketolase (EC 2.2.1.1), encoded by WP_026717029.1 and WP_026717030.1.
- Alpha-D-Ribose 5-phosphate + D-Xylulose 5-phosphate <-> Glyceraldehyde 3-phosphate + Sedoheptulose 7-phosphate in the cytosol. Transketolase (EC 2.2.1.1), encoded by WP_026717029.1 and WP_026717030.1.
- Alpha-D-Ribose 5-phosphate <-> D-Ribulose 5-phosphate in the cytosol. Ribose-5-phosphate isomerase (EC 5.3.1.6), encoded by WP_026717775.1.
- D-Ribulose 5-phosphate <-> D-Xylulose 5-phosphate in the cytosol. Ribulose 5-phosphate 3-epimerase (EC 5.1.3.1), encoded by WP_026718318.1.

Subsystem: Pentose phosphate pathway